MapMan bin: RNA biosynthesis > RNA polymerase II-dependent transcription > transcription co-activation > TFIId complex > component TAF14
Species: Arabidopsis thaliana
Database: MapMan bin assignment (MapMan store resource 532)
Identifier: 15.3.4.2.9
Parent bin: RNA biosynthesis > RNA polymerase II-dependent transcription > transcription co-activation > TFIId complex

Genes assigned to this bin (2):
- TAF14 (TBP-associated factor 14)
- GAS41 (YEATS family protein)
